Organism: Capsicum annuum
Source: MapMan bin assignment (PLAZA 5.0)

Genes assigned to this bin (21):
CAN.G480.7, CAN.G581.9, CAN.G623.37, CAN.G606.16, CAN.G126.31, CAN.G311.42, CAN.G8.10, CAN.G311.47, CAN.G311.48, CAN.G869.28, CAN.G1336.3, CAN.G204.21, CAN.G1199.11, CAN.G1397.2, CAN.G672.1, CAN.G790.44, CAN.G479.68, CAN.G1373.21, CAN.G306.1, CAN.G60.3, CAN.G492.48

MapMan bin: Protein homeostasis > protein quality control > Hsp90 chaperone system > chaperone (Hsp90)
Identifier: 19.1.6.1
Parent bin: Protein homeostasis > protein quality control > Hsp90 chaperone system
